Phytoene biosynthesis in Clathrospora elynae

Class: Carotenoid biosynthesis. Proteins placed by automatic annotation (unreviewed entries).

Sub-pathway: all-trans-phytoene from geranylgeranyl diphosphate
Step 1 of 1: 15-cis-phytoene synthase (EC 2.5.1.32); lycopene beta-cyclase (EC 5.5.1.19). Genes: EJ02DRAFT_449852 (A0A6A5T3T8)
  2 (2E,6E,10E)-geranylgeranyl diphosphate = 15-cis-phytoene + 2 diphosphate [RHEA:34475]
  gamma-carotene = all-trans-beta-carotene [RHEA:32239]
  all-trans-lycopene = gamma-carotene [RHEA:32219]
